A KEGG organism pathway
Organism: Streptococcus lingualis (Prokaryotes > Bacteria > Bacilli > Streptococcus)
Derived from the reference map by orthology, which does not show that the pathway is active here.
Only part of this genome's gene assignments is listed here.

Reactions
L-Tyrosine => L-Tyrosyl-tRNA(Tyr). ATP + L-Tyrosine + tRNA(Tyr) <=> AMP + Diphosphate + L-Tyrosyl-tRNA(Tyr) (R02918, EC 6.1.1.1). Catalysed by tyrosyl-tRNA synthetase: tyrS (SM123_10030).
L-Alanine => L-Alanyl-tRNA. ATP + L-Alanine + tRNA(Ala) <=> AMP + Diphosphate + L-Alanyl-tRNA (R03038, EC 6.1.1.7). Catalysed by alanyl-tRNA synthetase: alaS (SM123_07210).
L-Arginine => L-Arginyl-tRNA(Arg). ATP + L-Arginine + tRNA(Arg) <=> AMP + Diphosphate + L-Arginyl-tRNA(Arg) (R03646, EC 6.1.1.19). Catalysed by arginyl-tRNA synthetase: argS (SM123_01175).
L-Asparagine => L-Asparaginyl-tRNA(Asn). ATP + L-Asparagine + tRNA(Asn) <=> AMP + Diphosphate + L-Asparaginyl-tRNA(Asn) (R03648, EC 6.1.1.22). Catalysed by asparaginyl-tRNA synthetase: asnS (SM123_05145).
L-Asparaginyl-tRNA(Asn) => L-Aspartyl-tRNA(Asn). L-Asparaginyl-tRNA(Asn) + L-Glutamate + Orthophosphate + ADP <=> L-Aspartyl-tRNA(Asn) + L-Glutamine + ATP + H2O (R04212, EC 6.3.5.6). Catalysed by aspartyl-tRNA(Asn)/glutamyl-tRNA(Gln) amidotransferase subunit A: gatA (SM123_02775); aspartyl-tRNA(Asn)/glutamyl-tRNA(Gln) amidotransferase subunit B: gatB (SM123_02780); aspartyl-tRNA(Asn)/glutamyl-tRNA(Gln) amidotransferase subunit C: gatC (SM123_02770).
L-Cysteine => L-Cysteinyl-tRNA(Cys). ATP + L-Cysteine + tRNA(Cys) <=> AMP + Diphosphate + L-Cysteinyl-tRNA(Cys) (R03650, EC 6.1.1.16). Catalysed by cysteinyl-tRNA synthetase: cysS (SM123_09300).
L-Glutamate => L-Glutamyl-tRNA(Gln). ATP + L-Glutamate + tRNA(Gln) <=> AMP + Diphosphate + L-Glutamyl-tRNA(Gln) (R03651, EC 6.1.1.24). Catalysed by nondiscriminating glutamyl-tRNA synthetase: gltX (SM123_01650).
Glutaminyl-tRNA => L-Glutamyl-tRNA(Gln). Glutaminyl-tRNA + L-Glutamate + Orthophosphate + ADP <=> L-Glutamyl-tRNA(Gln) + L-Glutamine + ATP + H2O (R03905, EC 6.3.5.7). Catalysed by aspartyl-tRNA(Asn)/glutamyl-tRNA(Gln) amidotransferase subunit A: gatA; aspartyl-tRNA(Asn)/glutamyl-tRNA(Gln) amidotransferase subunit B: gatB; aspartyl-tRNA(Asn)/glutamyl-tRNA(Gln) amidotransferase subunit C: gatC.
Glycine => Glycyl-tRNA(Gly). ATP + Glycine + tRNA(Gly) <=> AMP + Diphosphate + Glycyl-tRNA(Gly) (R03654, EC 6.1.1.14). Catalysed by glycyl-tRNA synthetase alpha chain: glyQ (SM123_08455); glycyl-tRNA synthetase beta chain: glyS (SM123_08450).
L-Histidine => L-Histidyl-tRNA(His). ATP + L-Histidine + tRNA(His) <=> AMP + Diphosphate + L-Histidyl-tRNA(His) (R03655, EC 6.1.1.21). Catalysed by histidyl-tRNA synthetase: hisS (SM123_00265).
L-Isoleucine => L-Isoleucyl-tRNA(Ile). ATP + L-Isoleucine + tRNA(Ile) <=> AMP + Diphosphate + L-Isoleucyl-tRNA(Ile) (R03656, EC 6.1.1.5). Catalysed by isoleucyl-tRNA synthetase: ileS (SM123_07835).
L-Leucine => L-Leucyl-tRNA. ATP + L-Leucine + tRNA(Leu) <=> AMP + Diphosphate + L-Leucyl-tRNA (R03657, EC 6.1.1.4). Catalysed by leucyl-tRNA synthetase: leuS (SM123_09635).
L-Lysine => L-Lysyl-tRNA. ATP + L-Lysine + tRNA(Lys) <=> AMP + Diphosphate + L-Lysyl-tRNA (R03658, EC 6.1.1.6). Catalysed by lysyl-tRNA synthetase, class II: lysS (SM123_03960).
L-Methionine => L-Methionyl-tRNA. ATP + L-Methionine + tRNA(Met) <=> AMP + Diphosphate + L-Methionyl-tRNA (R03659, EC 6.1.1.10). Catalysed by methionyl-tRNA synthetase: metG (SM123_07690).
L-Methionyl-tRNA + 10-Formyltetrahydrofolate <=> Tetrahydrofolate + N-Formylmethionyl-tRNA (R03940, EC 2.1.2.9). Catalysed by methionyl-tRNA formyltransferase: fmt (SM123_08305).
L-Phenylalanine => L-Phenylalanyl-tRNA(Phe). ATP + L-Phenylalanine + tRNA(Phe) <=> AMP + Diphosphate + L-Phenylalanyl-tRNA(Phe) (R03660, EC 6.1.1.20). Catalysed by phenylalanyl-tRNA synthetase alpha chain: pheS (SM123_04155); phenylalanyl-tRNA synthetase beta chain: pheT (SM123_04165).
L-Serine => L-Seryl-tRNA(Ser). ATP + L-Serine + tRNA(Ser) <=> AMP + Diphosphate + L-Seryl-tRNA(Ser) (R03662, EC 6.1.1.11). Catalysed by seryl-tRNA synthetase: serS (SM123_08595).
L-Threonine => L-Threonyl-tRNA(Thr). ATP + L-Threonine + tRNA(Thr) <=> AMP + Diphosphate + L-Threonyl-tRNA(Thr) (R03663, EC 6.1.1.3). Catalysed by threonyl-tRNA synthetase: thrS (SM123_03510).
L-Tryptophan => L-Tryptophanyl-tRNA(Trp). ATP + L-Tryptophan + tRNA(Trp) <=> AMP + Diphosphate + L-Tryptophanyl-tRNA(Trp) (R03664, EC 6.1.1.2). Catalysed by tryptophanyl-tRNA synthetase: trpS (SM123_00900).
L-Aspartate => L-Aspartyl-tRNA(Asp). tRNA(Asp) + L-Aspartate + ATP <=> L-Aspartyl-tRNA(Asp) + Diphosphate + AMP (R05577, EC 6.1.1.12). Catalysed by aspartyl-tRNA synthetase: aspS (SM123_01105).
L-Glutamate => L-Glutamyl-tRNA(Glu). tRNA(Glu) + L-Glutamate + ATP <=> L-Glutamyl-tRNA(Glu) + Diphosphate + AMP (R05578, EC 6.1.1.24). Catalysed by nondiscriminating glutamyl-tRNA synthetase: gltX.
L-Serine => L-Seryl-tRNA(Sec). ATP + L-Serine + tRNA(Sec) <=> AMP + Diphosphate + L-Seryl-tRNA(Sec) (R08218, EC 6.1.1.11). Catalysed by seryl-tRNA synthetase: serS.

Other genes on the map
SM123_01415: tRNA-Cys [K14222]
SM123_10240: tRNA-Ile [K14227]
SM123_10210: tRNA-Trp [K14235]

The pathway described above: Aminoacyl-tRNA biosynthesis - Streptococcus lingualis
KEGG pathway slin00970
Class: Genetic Information Processing > Translation
